Sphingolipid metabolism - Pseudomonas solani Sm006
KEGG pathway psoa00600
Organism: Pseudomonas solani Sm006 (Prokaryotes > Bacteria > other Gammaproteobacteria > Pseudomonas)
Genes are placed on KEGG's reference pathway by orthology. The organism may not use every step.
Class: Metabolism > Lipid metabolism

[Reactions]
- Sphingomyelin => N-Acylsphingosine. Sphingomyelin + H2O <=> N-Acylsphingosine + Choline phosphate (R02541, EC 3.1.4.12). Catalysed by sphingomyelin phosphodiesterase: PSm6_02290.
- Sulfatide => Galactosylceramide. Sulfatide + H2O <=> Galactosylceramide + Sulfate (R04856, EC 3.1.6.1). Catalysed by arylsulfatase: atsA_1 (PSm6_18310).

[Compounds on the reference map, across all species]
L-Serine; Palmitoyl-CoA; N-Acylsphingosine; Sphingosine; Ethanolamine phosphate; Sphingomyelin; Sphinganine; Sphinganine 1-phosphate; Glucosylceramide; Lactosylceramide; Psychosine; Galactosylceramide; 3-Dehydrosphinganine; Ceramide 1-phosphate; D-Glucosylsphingosine; Globoside; Lactosylceramide sulfate; Sphingosyl-phosphocholine; GM3; alpha-D-Galactosyl-(1->4)-beta-D-galactosyl-(1->4)-beta-D-glucosyl-(1<->1)-ceramide; N-Acetyl-D-galactosaminyl-(N-acetylneuraminyl)-D-galactosyl-D-glucosylceramide; D-Galactosyl-N-acetyl-D-galactosaminyl-(N-acetylneuraminyl)-D-galactosyl-D-glucosylceramide; Ceramide 2-aminoethylphosphonate; Ceramide phosphoethanolamine; Sphingosine 1-phosphate; Sulfatide; Digalactosylceramide; Digalactosylceramide sulfate; GM4; GA2; GA1; Dihydroceramide; Phytosphingosine; Phytoceramide; Gangliotriaosylceramide-II3 sulfate; Oxidized ceramide

[Related pathways]
- Glycine, serine and threonine metabolism
